Organism: Celeribacter baekdonensis B30. Proteins placed by automatic annotation (unreviewed entries).

Sub-pathway: glutaryl-CoA from L-lysine
Step 6 of 6: dihydrolipoyllysine-residue succinyltransferase (EC 2.3.1.61). Genes: B30_17008 (K2J1T7)
  N(6)-[(R)-dihydrolipoyl]-L-lysyl-[protein] + succinyl-CoA = N(6)-[(R)-S(8)-succinyldihydrolipoyl]-L-lysyl-[protein] + CoA [RHEA:15213]

Pathway: L-lysine degradation via saccharopine pathway (amino-acid degradation) in Celeribacter baekdonensis B30.
